# RNA biosynthesis > RNA polymerase II-dependent transcription > transcription initiation > TFIIh basal transcription factor complex > CAK kinase module > cyclin-dependent kinase component

Organism: Zoysia japonica ssp. nagirizaki
Source: MapMan bin assignment (PLAZA 5.0)

Genes assigned to this bin (1):
- Zjn_sc00012.1.g10000.1.sm.mkhc

Identifier: 15.3.3.5.2.2
Parent bin: RNA biosynthesis > RNA polymerase II-dependent transcription > transcription initiation > TFIIh basal transcription factor complex > CAK kinase module
